AGORA2 Hafnia alvei HUMV 5920: Butanoate metabolism
Organism: Hafnia alvei HUMV 5920
6 reactions and 7 genes.
Reactions are grouped by the subsystem they have in other AGORA2 strains.

1. (S)-3-Hydroxybutanoyl-coa[c] 3-epimerase, EC 5.1.2.3
   (S)-3-hydroxybutanoyl-CoA(4-) ⇌ (R)-3-hydroxybutanoyl-CoA(4-)  (cytoplasm)
   Genes: Hafnia_alvei_HUMV_5920__.RAST.CDS.1113 or Hafnia_alvei_HUMV_5920__.RAST.CDS.2711
   MetaNetX MNXR6494

2. Acetyl-CoA:acetoacetyl-CoA transferase, reversible, EC 2.8.3.8
   Acetoacetyl-CoA + Acetate ⇌ Acetoacetate + Acetyl-CoA  (cytoplasm)
   Genes: Hafnia_alvei_HUMV_5920__.RAST.CDS.1898 and Hafnia_alvei_HUMV_5920__.RAST.CDS.1897
   MetaNetX MNXR340

3. Acetyl-CoA:butyrate-CoA transferase, reversible, EC 2.8.3.8
   Acetate + Butanoyl-CoA ⇌ Acetyl-CoA + Butyrate  (cytoplasm)
   Genes: Hafnia_alvei_HUMV_5920__.RAST.CDS.1898 and Hafnia_alvei_HUMV_5920__.RAST.CDS.1897
   MetaNetX MNXR980

4. acetolactate decarboxylase, EC 4.1.1.5
   (S)-2-Acetolactate + H+ → (R)-Acetoin + CO2  (cytoplasm)
   Genes: Hafnia_alvei_HUMV_5920__.RAST.CDS.699
   MetaNetX MNXR79588

5. acyl-CoA dehydrogenase (butanoyl-CoA), EC 1.3.8.1
   crotonoyl-CoA(4-) + H+ + NADH ⇌ Butanoyl-CoA + NAD+  (cytoplasm)
   Genes: Hafnia_alvei_HUMV_5920__.RAST.CDS.2319
   MetaNetX MNXR410

6. succinate-semialdehyde dehydrogenase (NAD), reversible, EC 1.2.1.16, 1.2.1.24
   H2O + NAD+ + Succinic semialdehyde ⇌ 2 H+ + NADH + Succinate  (cytoplasm)
   Genes: Hafnia_alvei_HUMV_5920__.RAST.CDS.398
   MetaNetX MNXR4909